MapMan bin: RNA processing > RNA surveillance > exosome complex > associated co-factor activities > regulatory cofactor (RIPR)
Species: Triticum dicoccoides
Database: MapMan bin assignment (PLAZA 5.0)
Identifier: 16.4.1.2.8
Parent bin: RNA processing > RNA surveillance > exosome complex > associated co-factor activities

Genes assigned to this bin (1):
- TRIDC1AG058420
